MapMan bin: Protein modification > phosphorylation > TKL protein kinase superfamily > protein kinase (Extensin)
Species: Cenchrus purpureus
Database: MapMan bin assignment (PLAZA 5.0)
Identifier: 18.4.1.18
Parent bin: Protein modification > phosphorylation > TKL protein kinase superfamily

Genes assigned to this bin (13):
GWHGAORA033966 GWHGAORA002883 GWHGAORA037856 GWHGAORA039757 GWHGAORA062275 GWHGAORA031893 GWHGAORA004832 GWHGAORA025785 GWHGAORA061266 GWHGAORA039738 GWHGAORA041807 GWHGAORA033159 GWHGAORA040970
